One subsystem of AGORA2 Bacteroides massiliensis B84634, a genome-scale metabolic model of Bacteroides massiliensis B84634, version 2.01: 26 reactions and 15 genes.

1. dihydroxy-acid dehydratase (2,3-dihydroxy-3-methylbutanoate), EC 4.2.1.9
   (R)-2,3-Dihydroxy-3-methylbutanoate -> 3-methyl-2-oxobutanoate + H2O  (cytosol)
   Genes: 1121098.4.328.peg

2. 3-methyl-2-oxobutanoate synthase, EC 2.3.3.13, 4.1.3.12
   3-Carboxy-3-hydroxy-4-methylpentanoate + CoA + H+ <-> 3-methyl-2-oxobutanoate + Acetyl-CoA + H2O  (cytosol)
   Genes: 1121098.4.2088.peg

3. Valine Transaminase, EC 2.6.1.42, 2.6.1.6
   2-Oxoglutarate + L-valine <-> 3-methyl-2-oxobutanoate + L-glutamate  (cytosol)
   Genes: 1121098.4.1951_18.peg

4. Isoleucine Transaminase, EC 2.6.1.42
   2-Oxoglutarate + L-isoleucine <-> 3-methyl-2-oxopentanoate + L-glutamate  (cytosol)
   Genes: 1121098.4.1951_18.peg

5. 2-oxoisovalerate dehydrogenase (acylating; 3-methyl-2-oxopentanoate), EC 1.2.1.25
   3-methyl-2-oxopentanoate + CoA + NAD+ -> 2-methylbutanoyl-CoA(4-) + CO2 + NADH  (cytosol)

6. Leucine Transaminase, EC 2.6.1.42, 2.6.1.6, 2.6.1.67
   2-Oxoglutarate + L-leucine <-> 4-methyl-2-oxopentanoate + L-glutamate  (cytosol)
   Genes: 1121098.4.1951_18.peg

7. 2-oxoisovalerate dehydrogenase (acylating; 4-methyl-2-oxopentaoate), EC 1.2.1.25
   4-methyl-2-oxopentanoate + CoA + NAD+ <-> CO2 + Isovaleryl-CoA + NADH  (cytosol)

8. citramalate synthase
   Acetyl-CoA + H2O + Pyruvate -> (R)-2-Methylmalate + CoA + H+  (cytosol)
   Genes: 1121098.4.2084.peg

9. (2R,3S)-3-methylmalate:NAD+ oxidoreductase
   D-erythro-3-Methylmalate + NAD+ -> 2-Oxobutanoate + CO2 + NADH  (cytosol)
   Genes: 1121098.4.2083.peg

10. (S)-2-Aceto-2-hydroxybutanoate pyruvate-lyase (carboxylating), EC 2.2.1.6
   2-Oxobutanoate + Hydroxy ethyl Thiamin diphosphate <-> (S)-2-Aceto-2-hydroxybutanoate + Thiamine diphosphate  (cytosol)
   Genes: 1121098.4.326_7.peg or 1121098.4.327_6.peg

11. (S)-2-Aceto-2-hydroxybutanoate isomerase, EC 1.1.1.86, 5.4.99.3
   (S)-2-Aceto-2-hydroxybutanoate <-> (R)-3-Hydroxy-3-methyl-2-oxopentanoate  (cytosol)
   Genes: g.29559.CDS.118 or g.29559.CDS.118

12. (R)-2,3-Dihydroxy-3-methylpentanoate:NADP+ oxidoreductase, EC 1.1.1.86
   (R)-2,3-Dihydroxy-3-methylpentanoate + NADP+ <-> (R)-3-Hydroxy-3-methyl-2-oxopentanoate + H+ + NADPH  (cytosol)
   Genes: g.29559.CDS.118 or g.29559.CDS.118

13. ketol-acid reductoisomerase (2-Acetolactate), EC 1.1.1.86
   (S)-2-Aceto-2-hydroxybutanoate + H+ + NADPH <-> (R)-2,3-Dihydroxy-3-methylpentanoate + NADP+  (cytosol)
   Genes: 1121098.4.324.peg

14. Dihydroxy-acid dehydratase (2,3-dihydroxy-3-methylpentanoate), EC 4.2.1.9
   (R)-2,3-Dihydroxy-3-methylpentanoate -> 3-methyl-2-oxopentanoate + H2O  (cytosol)
   Genes: 1121098.4.328.peg

15. pyruvatethiamin diphosphate acetaldehydetransferase, EC 2.2.1.6
   H+ + Pyruvate + Thiamine diphosphate -> CO2 + Hydroxy ethyl Thiamin diphosphate  (cytosol)
   Genes: 1121098.3.peg.548 or 1121098.3.peg.549

16. 2-Acetolactate pyruvate-lyase (carboxylating), EC 2.2.1.6
   (S)-2-Acetolactate + Thiamine diphosphate <-> Hydroxy ethyl Thiamin diphosphate + Pyruvate  (cytosol)
   Genes: 1121098.4.326_7.peg or 1121098.4.327_6.peg

17. 3-isopropylmalate dehydrogenase (EC 1.1.1.85)
   3-Carboxy-2-hydroxy-4-methylpentanoate + NAD+ <-> 3-Carboxy-4-methyl-2-oxopentanoate + H+ + NADH  (cytosol)
   Genes: 1121098.4.2083.peg

18. 2-Oxo-4-methyl-3-carboxypentanoate decarboxylation, EC 1.1.1.85
   3-Carboxy-4-methyl-2-oxopentanoate + H+ -> 4-methyl-2-oxopentanoate + CO2  (cytosol)

19. 3-isopropylmalate dehydratase, EC 4.2.1.33
   3-Carboxy-2-hydroxy-4-methylpentanoate <-> 2-Isopropylmaleate + H2O  (cytosol)
   Genes: 1121098.4.2085_16.peg or 1121098.4.2087_15.peg

20. 2-isopropylmalate hydratase, EC 4.2.1.33
   2-Isopropylmaleate + H2O <-> 3-Carboxy-3-hydroxy-4-methylpentanoate  (cytosol)
   Genes: 1121098.4.2085_16.peg or 1121098.4.2087_15.peg

21. ketol-acid reductoisomerase (2,3-dihydroxy-3-methylbutanoate), EC 1.1.1.86
   (R)-2,3-Dihydroxy-3-methylbutanoate + NADP+ <-> (S)-2-Acetolactate + H+ + NADPH  (cytosol)
   Genes: 1121098.4.324.peg

22. (S)-2-Acetolactate isomerase, EC 5.4.99.3, 1.1.1.86
   (S)-2-Acetolactate <-> 2-Oxo-3-hydroxyisovalerate  (cytosol)
   Genes: 1121098.4.324.peg

23. ketol-acid reductoisomerase (2,3-dihydroxy-3-methylbutanoate), EC 1.1.1.86
   (R)-2,3-Dihydroxy-3-methylbutanoate + NADP+ <-> 2-Oxo-3-hydroxyisovalerate + H+ + NADPH  (cytosol)
   Genes: 1121098.4.324.peg

24. Leucine oxidation by gut bacteria
   2 H2O + 3 L-leucine -> CO2 + 2 Isocaproate + Isovalerate, 3-Methylbutanoate + 3 Ammonium  (cytosol)

25. Methylmalonyl Coenzyme A Decarboxylase, EC 4.1.1.9
   H+ + (S)-methylmalonyl-CoA(5-) -> CO2 + Propanoyl-CoA  (cytosol)
   Genes: g.29559.CDS.126 or g.29559.CDS.637

26. Valine oxidation by gut bacteria
   4 H2O + 5 L-valine -> CO2 + H+ + 6 Isobutyrate, 2-Methylpropanoate + 5 Ammonium  (cytosol)

Genes: g.29559.CDS.118, 1121098.4.2088.peg, 1121098.4.326_7.peg, 1121098.4.327_6.peg, 1121098.3.peg.548, 1121098.3.peg.549, 1121098.4.324.peg, 1121098.4.2084.peg, 1121098.4.328.peg, 1121098.4.1951_18.peg, 1121098.4.2083.peg, 1121098.4.2085_16.peg, 1121098.4.2087_15.peg, g.29559.CDS.126, g.29559.CDS.637

Subsystem: Valine, leucine, and isoleucine metabolism